# Protein modification > phosphorylation > CK protein kinase superfamily > protein kinase (MLK)

Organism: Spirodela polyrhiza
Source: MapMan bin assignment (MapMan store resource 545)

Genes assigned to this bin (6):
- spipo0g0049200
- spipo14g0016200
- spipo15g0043400
- spipo24g0027400
- spipo2g0011700
- spipo6g0018800

Identifier: 18.4.4.2
Parent bin: Protein modification > phosphorylation > CK protein kinase superfamily
